Organism: Niveispirillum lacus. Proteins placed by automatic annotation (unreviewed entries).

Sub-pathway: 7,8-dihydroneopterin triphosphate from GTP
Step 1 of 1: GTP cyclohydrolase I (EC 3.5.4.16). Genes: folE (CHU95_03060, A0A255Z6E0)
  GTP + H2O = 7,8-dihydroneopterin 3'-triphosphate + formate + H(+) [RHEA:17473]

Pathway: 7,8-dihydroneopterin triphosphate biosynthesis (cofactor biosynthesis) in Niveispirillum lacus.
